Chrnb4
Organism: Rattus norvegicus (translated from human by orthology)
Evidence: text mining, prediction, high-throughput screens or automatic expansion of pathway diagrams; not curated as such by hand
Identifier: P12392
Protein name: Neuronal acetylcholine receptor subunit beta-4

Text-mined or predicted regulation:
1. Transcription factors without a cited paper, each regulates transcription of Chrnb4: A0A8I5ZMQ8, Egr1, Hnf4a, Prdm14, Tfap2c [PAZAR, DoRothEA confidence D]; Satb1 [ReMap, DoRothEA confidence D]